AGORA2 Gordonia rubripertincta NBRC 101908: Vitamin B6 metabolism
Organism: Gordonia rubripertincta NBRC 101908
11 reactions and 10 genes.
Reactions are grouped by the subsystem they have in other AGORA2 strains.

1. Erythrose 4-phosphate dehydrogenase (E4PD), EC 1.2.1.72
   D-Erythrose 4-phosphate + H2O + NAD+ <-> 4-Phospho-D-erythronate + 2 H+ + NADH  (cytoplasm)
   Genes: 1077975.4.633.peg
   MetaNetX MNXR1822

2. Erythronate 4-phosphate (4per) dehydrogenase (PERD), EC 1.1.1.290
   4-Phospho-D-erythronate + NAD+ <-> H+ + NADH + 2-Oxo-3-hydroxy-4-phosphobutanoate  (cytoplasm)
   Genes: 1077975.4.2142_4.peg or 1077975.4.3237_4.peg or 1077975.4.4768_4.peg
   MetaNetX MNXR4160

3. O-Phospho-4-hydroxy-L-threonine:2-oxoglutarate aminotransferase (OHPBAT), EC 2.6.1.52
   L-glutamate + 2-Oxo-3-hydroxy-4-phosphobutanoate <-> 2-Oxoglutarate + O-Phospho-4-hydroxy-L-threonine  (cytoplasm)
   Genes: 1077975.4.1617.peg
   MetaNetX MNXR32039

4. 4-Hydroxy-L-threonine synthase (4HTHRS), EC 4.2.3.1
   H2O + O-Phospho-4-hydroxy-L-threonine -> 4-Hydroxy-L-threonine + phosphate  (cytoplasm)
   Genes: g.23931.CDS.1471
   MetaNetX MNXR239

5. Pyridoxine biosynthesis glutamine amidotransferase (PLPS), EC 2.4.2.-
   Glyceraldehyde 3-phosphate + L-glutamine + D-ribulose 5-phosphate(2-) -> L-glutamate + 3 H2O + H+ + phosphate + Pyridoxal 5-phosphate  (cytoplasm)
   Genes: 1077975.4.peg.1789
   MetaNetX MNXR79873

6. Pyridoxamine Kinase (PYDAMK), EC 2.7.1.35
   ATP + Pyridoxamine -> ADP + H+ + Pyridoxamine 5-phosphate  (cytoplasm)
   Genes: g.23931.CDS.1418
   Rhea 25107; KEGG R02493; MetaNetX MNXR103357

7. Pyridoxamine 5-Phosphate Oxidase (PYAM5POr), EC 1.4.3.5
   H2O + O2 + Pyridoxamine 5-phosphate -> Hydrogen peroxide + Ammonium + Pyridoxal 5-phosphate  (cytoplasm)
   Genes: 1077975.4.peg.2302
   MetaNetX MNXR84084

8. Pyridoxal Kinase (PYDXK), EC 2.7.1.35
   ATP + Pyridoxal -> ADP + H+ + Pyridoxal 5-phosphate  (cytoplasm)
   Genes: g.23931.CDS.1418
   Rhea 10227; KEGG R00174; MetaNetX MNXR103361

9. Pyridoxine Kinase (PYDXNK), EC 2.7.1.35
   ATP + Pyridoxine -> ADP + H+ + Pyridoxine 5-phosphate  (cytoplasm)
   Genes: g.23931.CDS.1418
   Rhea 25111; KEGG R01909; MetaNetX MNXR103362

10. Pyridoxine 5-Phosphate Oxidase (PDX5PO), EC 1.4.3.5
   O2 + Pyridoxine 5-phosphate -> Hydrogen peroxide + Pyridoxal 5-phosphate  (cytoplasm)
   Genes: 1077975.4.2302.peg
   MetaNetX MNXR4138

11. pyridoxine 5-phosphate oxidase (anaerboic (PDX5PO2), EC 1.4.3.5
   NAD+ + Pyridoxine 5-phosphate -> H+ + NADH + Pyridoxal 5-phosphate  (cytoplasm)
   Genes: 1077975.4.peg.2302

Genes: g.23931.CDS.1471, 1077975.4.633.peg, 1077975.4.1617.peg, 1077975.4.2302.peg, 1077975.4.peg.2302, 1077975.4.2142_4.peg, 1077975.4.3237_4.peg, 1077975.4.4768_4.peg, 1077975.4.peg.1789, g.23931.CDS.1418